Ether lipid biosynthesis in Campylorhamphus procurvoides

Class: Glycerolipid metabolism. Proteins placed by automatic annotation (unreviewed entries).

Member: alkylglycerone-phosphate synthase (EC 2.5.1.26). Genes: Agps_0 (CAMPRO_R03068, A0A851N765), Agps_1 (CAMPRO_R03070, A0A851N8W3), Agps_2 (CAMPRO_R03071, A0A851NAT4)
  a long chain fatty alcohol + a 1-acylglycerone 3-phosphate = a 1-O-alkylglycerone 3-phosphate + a long-chain fatty acid + H(+) [RHEA:36171]
